Succinyl-CoA degradation in Fusarium tricinctum

Class: Ketone metabolism. Proteins placed by automatic annotation (unreviewed entries).

Sub-pathway: acetoacetyl-CoA from succinyl-CoA
Step 1 of 1: 3-oxoacid CoA-transferase (EC 2.8.3.5). Genes: BKA59DRAFT_480008 (A0A8K0RY42)
  a 3-oxo acid + succinyl-CoA = a 3-oxoacyl-CoA + succinate [RHEA:24564]
